AMP biosynthesis via salvage pathway in Sphaerobacter thermophilus DSM 20745

Class: Purine metabolism. Proteins placed by automatic annotation (unreviewed entries).

Sub-pathway: AMP from ADP
Step 1 of 1: adenylate kinase (EC 2.7.4.3). Genes: adk (Sthe_1057, D1C2M6)
  AMP + ATP = 2 ADP [RHEA:12973]
